Organism: Pantoea cypripedii. Proteins placed by automatic annotation (unreviewed entries).

Sub-pathway: L-tryptophan from chorismate
Step 1 of 5: anthranilate synthase (EC 4.1.3.27). Genes: HA50_10550 (A0A1X1EV51)
  chorismate + L-glutamine = anthranilate + pyruvate + L-glutamate + H(+) [RHEA:21732]
Step 2 of 5: anthranilate phosphoribosyltransferase (EC 2.4.2.18). Genes: trpD (HA50_10560, A0A1X1EUS9)
  N-(5-phospho-beta-D-ribosyl)anthranilate + diphosphate = 5-phospho-alpha-D-ribose 1-diphosphate + anthranilate [RHEA:11768]
Step 4 of 5: indole-3-glycerol-phosphate synthase (EC 4.1.1.48); phosphoribosylanthranilate isomerase (EC 5.3.1.24). Genes: trpC (HA50_10565, A0A1X1EUY2)
  1-(2-carboxyphenylamino)-1-deoxy-D-ribulose 5-phosphate + H(+) = (1S,2R)-1-C-(indol-3-yl)glycerol 3-phosphate + CO2 + H2O [RHEA:23476]
  N-(5-phospho-beta-D-ribosyl)anthranilate = 1-(2-carboxyphenylamino)-1-deoxy-D-ribulose 5-phosphate [RHEA:21540]
Step 5 of 5: tryptophan synthase (EC 4.2.1.20). Genes: trpA (HA50_24485, A0A1X1ELH0), trpA (HA50_10575, A0A1X1EUQ4), trpB (HA50_10570, A0A1X1EUU5)
  (1S,2R)-1-C-(indol-3-yl)glycerol 3-phosphate + L-serine = D-glyceraldehyde 3-phosphate + L-tryptophan + H2O [RHEA:10532]

Pathway: L-tryptophan biosynthesis (amino-acid biosynthesis) in Pantoea cypripedii.
